Molybdopterin biosynthesis in Strix occidentalis caurina

Class: Cofactor biosynthesis. Proteins placed by automatic annotation (unreviewed entries).

Member: molybdopterin synthase (EC 2.8.1.12). Genes: MOCS2 (A0A8D0FJ87)
  2 [molybdopterin-synthase sulfur-carrier protein]-C-terminal-Gly-aminoethanethioate + cyclic pyranopterin phosphate + H2O = molybdopterin + 2 [molybdopterin-synthase sulfur-carrier protein]-C-terminal Gly-Gly + 2 H(+) [RHEA:26333]
Member: molybdopterin molybdotransferase (EC 2.10.1.1); molybdopterin adenylyltransferase (EC 2.7.7.75). Genes: ENSSOCG00000013516.1 (A0A8D0FQ50)
  adenylyl-molybdopterin + molybdate = Mo-molybdopterin + AMP + H(+) [RHEA:35047]
  molybdopterin + ATP + H(+) = adenylyl-molybdopterin + diphosphate [RHEA:31331]
Member: cyclic pyranopterin monophosphate synthase (EC 4.6.1.17); GTP 3',8-cyclase (EC 4.1.99.22). Genes: ENSSOCG00000009522.1 (A0A8D0FAN6)
  (8S)-3',8-cyclo-7,8-dihydroguanosine 5'-triphosphate = cyclic pyranopterin phosphate + diphosphate [RHEA:49580]
  GTP + AH2 + S-adenosyl-L-methionine = (8S)-3',8-cyclo-7,8-dihydroguanosine 5'-triphosphate + 5'-deoxyadenosine + L-methionine + A + H(+) [RHEA:49576]
Other members. Genes: ENSSOCG00000011609.1 (A0A8D0FIS1)
